Organism: Diacronema lutheri. Proteins placed by automatic annotation (unreviewed entries).

Sub-pathway: NAD(+) from deamido-NAD(+) (L-Gln route)
Step 1 of 1: NAD(+) synthase (glutamine-hydrolyzing) (EC 6.3.5.1). Genes: KFE25_001224 (A0A8J5XMA4)
  deamido-NAD(+) + L-glutamine + ATP + H2O = L-glutamate + AMP + diphosphate + NAD(+) + H(+) [RHEA:24384]

Sub-pathway: nicotinamide D-ribonucleotide from 5-phospho-alpha-D-ribose 1-diphosphate and nicotinamide
Step 1 of 1: nicotinamide phosphoribosyltransferase (EC 2.4.2.12). Genes: KFE25_008118 (A0A8J5XN98)
  beta-nicotinamide D-ribonucleotide + diphosphate = 5-phospho-alpha-D-ribose 1-diphosphate + nicotinamide + H(+) [RHEA:16149]

Sub-pathway: quinolinate from L-kynurenine
Step 1 of 3: kynurenine 3-monooxygenase (EC 1.14.13.9). Genes: KMO (KFE25_006178, A0A8J5XQE0)
  L-kynurenine + NADPH + O2 + H(+) = 3-hydroxy-L-kynurenine + NADP(+) + H2O [RHEA:20545]
Step 2 of 3: kynureninase (EC 3.7.1.3). Genes: KYNU (KFE25_005478, A0A8J6CFQ9)
  L-kynurenine + H2O = anthranilate + L-alanine + H(+) [RHEA:16813]
  3-hydroxy-L-kynurenine + H2O = 3-hydroxyanthranilate + L-alanine + H(+) [RHEA:25143]
Step 3 of 3: 3-hydroxyanthranilate 3,4-dioxygenase (EC 1.13.11.6). Genes: KFE25_003268 (A0A8J5XJ00)
  3-hydroxyanthranilate + O2 = (2Z,4Z)-2-amino-3-carboxymuconate 6-semialdehyde [RHEA:17953]

Sub-pathway: nicotinate D-ribonucleotide from quinolinate
Step 1 of 1: nicotinate-nucleotide diphosphorylase (carboxylating) (EC 2.4.2.19). Genes: KFE25_006812 (A0A8J5XTR3)
  nicotinate beta-D-ribonucleotide + CO2 + diphosphate = quinolinate + 5-phospho-alpha-D-ribose 1-diphosphate + 2 H(+) [RHEA:12733]

Not placed at a step:
Other members. Genes: KFE25_007539 (A0A8J5XU52), KFE25_008836 (A0A8J5XYT1)

Pathway: NAD(+) biosynthesis (cofactor biosynthesis) in Diacronema lutheri.
